Epidermal growth factor receptor (Activated CDC42 kinase 1, TNK2, UniProt O02742)

Organism: Bos taurus
EC: 2.7.10.2, 2.7.11.1
Copies in the complex: 2

Function
Non-receptor tyrosine-protein and serine/threonine-protein kinase that is implicated in cell spreading and migration, cell survival, cell growth and proliferation. Transduces extracellular signals to cytosolic and nuclear effectors. Phosphorylates AKT1, AR, MCF2, WASL and WWOX. Implicated in trafficking and clathrin-mediated endocytosis through binding to epidermal growth factor receptor (EGFR) and clathrin. Binds to both poly- and mono-ubiquitin and regulates ligand-induced degradation of EGFR, thereby contributing to the accumulation of EGFR at the limiting membrane of early endosomes. Downstream effector of CDC42 which mediates CDC42-dependent cell migration via phosphorylation of BCAR1. May be involved both in adult synaptic function and plasticity and in brain development. Activates AKT1 by phosphorylating it on 'Tyr-176'. Phosphorylates AR on 'Tyr-267' and 'Tyr-363' thereby promoting its recruitment to androgen-responsive enhancers (AREs). Phosphorylates WWOX on 'Tyr-287'. Phosphorylates MCF2, thereby enhancing its activity as a guanine nucleotide exchange factor (GEF) toward Rho family proteins. Contributes to the control of AXL receptor levels. Confers metastatic properties on cancer cells and promotes tumor growth by negatively regulating tumor suppressor such as WWOX and positively regulating pro-survival factors such as AKT1 and AR (By similarity).

Regulation
pro-epidermal growth factor activates (+) Epidermal growth factor receptor
Epidermal growth factor receptor activates (+) Tyrosine-protein kinase JAK1
Epidermal growth factor receptor activates (+) Growth factor receptor-bound protein 2
Epidermal growth factor receptor activates (+) SHC-transforming protein 1
Epidermal growth factor receptor activates (+) Son of sevenless homolog 1
Epidermal growth factor receptor activates (+) Ras GTPase-activating protein 1
Proheparin-binding EGF-like growth factor activates (+) Epidermal growth factor receptor